Tetrahydrofolate biosynthesis in Arcobacter acticola

Class: Cofactor biosynthesis. Proteins placed by automatic annotation (unreviewed entries).

Sub-pathway: 5,6,7,8-tetrahydrofolate from 7,8-dihydrofolate
Step 1 of 1: dihydrofolate reductase (EC 1.5.1.3). Genes: folA (AACT_0477, A0A6M8ETB5)
  (6S)-5,6,7,8-tetrahydrofolate + NADP(+) = 7,8-dihydrofolate + NADPH + H(+) [RHEA:15009]

Not placed at a step:
Other members. Genes: folK (AACT_0739, A0A6M8ELX7), folC (AACT_0639, A0A6M8EXD5)
